# Steroid hormone biosynthesis - Ahaetulla prasina (Asian vine snake)
KEGG pathway apri00140
Organism: Ahaetulla prasina (Asian vine snake) (Eukaryotes > Animals > Reptiles > Squamata)
Derived from the reference map by orthology, which does not show that the pathway is active here.
Class: Metabolism > Lipid metabolism

Steroid hormones derived from cholesterol are a class of biologically active compounds in vertebrates. The cholesterol side-chain cleavage enzyme CYP11A1 catalyzes conversion of cholesterol, a C27 compound, to the first C21 steroid, pregnenolone, which is converted by a bifunctional enzyme complex to the gestagen hormone, progesterone. Pregnenolone and progesterone are the starting materials for the three groups of steroids: C21 steroids of glucocorticoids and mineralocorticoids, C19 steroids of androgens, and C18 steroids of estrogens. (i) Progesterone is converted by hydroxylations at carbons 21 and 11 to corticosterone, which is further modified by hydroxylation and oxydoreduction at carbon 18 to yield aldosterone, a mineralcorticoid. Cortisol, the main glucocorticoid, is formed from 17alpha-hydroxyprogesterone with 11-deoxycortisol as an intermediate. (ii) Male hormone testosterone is formed from pregnenolone by two pathways, delta5 pathway via dehydroepiandrosterone and delta4 pathway via androstenedione. The enzyme CYP17A1 is responsible for the 17,20 lyase and 17alpha-hydroxylase activities in respective pathways. (iii) Female hormones estrone and estradiol are formed from testosterone and 4-androstene-3,17-dione by oxidative removal of the C19 methyl group and subsequent aromatization of ring A. In addition to these three groups, recent studies show that there is another group, termed neurosteroids, synthesized in the brain rather than the peripheral endocrine gland.

C19-Steroid hormone biosynthesis (androgen backdoor pathway), pregnenolone => androsterone => dihydrotestosterone (module M00977, complete in this genome):
Step 1: Pregnenolone => 17alpha-Hydroxypregnenolone. Pregnenolone + [Reduced NADPH---hemoprotein reductase] + Oxygen <=> 17alpha-Hydroxypregnenolone + [Oxidized NADPH---hemoprotein reductase] + H2O (R03783, EC 1.14.14.19). Catalysed by steroid 17alpha-monooxygenase / 17alpha-hydroxyprogesterone deacetylase: 131200733.
Step 2: 17alpha-Hydroxypregnenolone <=> 17alpha-Hydroxyprogesterone. 17alpha-Hydroxypregnenolone + NAD+ <=> 17alpha-Hydroxyprogesterone + NADH + H+ (R03327, EC 1.1.1.145, 5.3.3.1). Catalysed by 3beta-hydroxy-Delta5-steroid dehydrogenase / steroid Delta-isomerase: HSD3B1 (131193284).
Step 3: 17alpha-Hydroxyprogesterone => 5alpha-Pregnan-17alpha-ol-3,20-dione. 5alpha-Pregnan-17alpha-ol-3,20-dione + NADP+ <=> 17alpha-Hydroxyprogesterone + NADPH + H+ (R13215, EC 1.3.1.22). Catalysed by 3-oxo-5-alpha-steroid 4-dehydrogenase 1: SRD5A1 (131196188).
Step 4: 5alpha-Pregnan-17alpha-ol-3,20-dione => 5alpha-Pregnane-3alpha,17alpha-diol-20-one. 5alpha-Pregnan-17alpha-ol-3,20-dione + NADH + H+ <=> 5alpha-Pregnane-3alpha,17alpha-diol-20-one + NAD+ (R13216, EC 1.1.1.239). Catalysed by 17beta-estradiol 17-dehydrogenase / all-trans-retinol dehydrogenase (NAD+) / 3alpha(17beta)-hydroxysteroid dehydrogenase (NAD+): 131192991, HSD17B6 (131193302).
Step 5: 5alpha-Pregnane-3alpha,17alpha-diol-20-one => Androsterone. 5alpha-Pregnane-3alpha,17alpha-diol-20-one + [Reduced NADPH---hemoprotein reductase] + Oxygen <=> Androsterone + Acetate + [Oxidized NADPH---hemoprotein reductase] + H2O (R13218, EC 1.14.14.32). Catalysed by steroid 17alpha-monooxygenase / 17alpha-hydroxyprogesterone deacetylase: 131200733.
Step 6: Androsterone => Androstan-3alpha,17beta-diol. Androstan-3alpha,17beta-diol + NAD+ <=> Androsterone + NADH + H+ (R13039, EC 1.1.1.-). Catalysed by hydroxysteroid 17beta dehydrogenase 11: HSD17B11 (131203032). Alternatively: Androsterone + NADPH + H+ <=> Androstan-3alpha,17beta-diol + NADP+ (R13219, EC 1.1.1.64). Catalysed by testosterone 17beta-dehydrogenase (NADP+): HSD17B3 (131190714).
Step 7: Androstan-3alpha,17beta-diol <=> Dihydrotestosterone. Androstan-3alpha,17beta-diol + NAD+ <=> Dihydrotestosterone + NADH + H+ (R04330, EC 1.1.1.239, 1.1.1.-). Catalysed by 17beta-estradiol 17-dehydrogenase / all-trans-retinol dehydrogenase (NAD+) / 3alpha(17beta)-hydroxysteroid dehydrogenase (NAD+): 131192991, HSD17B6; 11-cis-retinol dehydrogenase / 3alpha-hydroxysteroid dehydrogenase: RDH5 (131191149); retinol dehydrogenase / 3alpha-hydroxysteroid dehydrogenase: DHRS9 (131202288).

Steroid hormone biosynthesis, cholesterol => pregnenolone => progesterone (module M00107, complete in this genome):
Step 1: Cholesterol => 20alpha-Hydroxycholesterol. Cholesterol + Oxygen + 2 H+ + 2 Reduced adrenal ferredoxin <=> 20alpha-Hydroxycholesterol + H2O + 2 Oxidized adrenal ferredoxin (R01454, EC 1.14.15.6). Catalysed by cholesterol monooxygenase (side-chain-cleaving): 131184504.
Step 2: 20alpha-Hydroxycholesterol => 20alpha,22beta-Dihydroxycholesterol. 20alpha-Hydroxycholesterol + Oxygen + 2 Reduced adrenal ferredoxin + 2 H+ <=> 20alpha,22beta-Dihydroxycholesterol + H2O + 2 Oxidized adrenal ferredoxin (R04854, EC 1.14.15.6). Catalysed by cholesterol monooxygenase (side-chain-cleaving): 131184504.
Step 3: From the substrate of step 1: Cholesterol => 22(R)-Hydroxycholesterol. Cholesterol + Oxygen + 2 Reduced adrenal ferredoxin + 2 H+ <=> 22(R)-Hydroxycholesterol + H2O + 2 Oxidized adrenal ferredoxin (R02723, EC 1.14.15.6). Catalysed by cholesterol monooxygenase (side-chain-cleaving): 131184504.
Step 4: 22(R)-Hydroxycholesterol => 20alpha,22beta-Dihydroxycholesterol. 22(R)-Hydroxycholesterol + Oxygen + 2 Reduced adrenal ferredoxin + 2 H+ <=> 20alpha,22beta-Dihydroxycholesterol + H2O + 2 Oxidized adrenal ferredoxin (R04855, EC 1.14.15.6). Catalysed by cholesterol monooxygenase (side-chain-cleaving): 131184504.
Step 5: 20alpha,22beta-Dihydroxycholesterol => Pregnenolone. 20alpha,22beta-Dihydroxycholesterol + Oxygen + 2 Reduced adrenal ferredoxin + 2 H+ <=> 4-Methylpentanal + Pregnenolone + 2 H2O + 2 Oxidized adrenal ferredoxin (R03933, EC 1.14.15.6). Catalysed by cholesterol monooxygenase (side-chain-cleaving): 131184504.
Step 6: Pregnenolone <=> Progesterone. Pregnenolone + NAD+ <=> Progesterone + NADH + H+ (R02216, EC 1.1.1.145, 5.3.3.1). Catalysed by 3beta-hydroxy-Delta5-steroid dehydrogenase / steroid Delta-isomerase: HSD3B1.

C19/C18-Steroid hormone biosynthesis, pregnenolone => androstenedione => estrone (module M00110, complete in this genome):
Step 1: Pregnenolone => 17alpha-Hydroxypregnenolone. Reaction R03783 (131200733), as in step 1 of module M00977.
Step 2: 17alpha-Hydroxypregnenolone => Dehydroepiandrosterone. 17alpha-Hydroxypregnenolone + [Reduced NADPH---hemoprotein reductase] + Oxygen <=> Dehydroepiandrosterone + Acetate + [Oxidized NADPH---hemoprotein reductase] + H2O (R08517, EC 1.14.14.32). Catalysed by steroid 17alpha-monooxygenase / 17alpha-hydroxyprogesterone deacetylase: 131200733.
Step 3: Dehydroepiandrosterone => Androstenedione. Dehydroepiandrosterone + NAD+ <=> Androstenedione + NADH + H+ (R01837, EC 1.1.1.145, 5.3.3.1). Catalysed by 3beta-hydroxy-Delta5-steroid dehydrogenase / steroid Delta-isomerase: HSD3B1.
Step 4: Androstenedione => 19-Hydroxyandrost-4-ene-3,17-dione. Androstenedione + [Reduced NADPH---hemoprotein reductase] + Oxygen <=> 19-Hydroxyandrost-4-ene-3,17-dione + [Oxidized NADPH---hemoprotein reductase] + H2O (R01840, EC 1.14.14.14). Catalysed by aromatase: 131184543.
Step 5: 19-Hydroxyandrost-4-ene-3,17-dione => 19-Oxoandrost-4-ene-3,17-dione. 19-Hydroxyandrost-4-ene-3,17-dione + [Reduced NADPH---hemoprotein reductase] + Oxygen <=> 19-Oxoandrost-4-ene-3,17-dione + [Oxidized NADPH---hemoprotein reductase] + 2 H2O (R04759, EC 1.14.14.14). Catalysed by aromatase: 131184543.
Step 6: 19-Oxoandrost-4-ene-3,17-dione => Estrone. 19-Oxoandrost-4-ene-3,17-dione + Oxygen + [Reduced NADPH---hemoprotein reductase] <=> Estrone + Formate + [Oxidized NADPH---hemoprotein reductase] + H2O (R02351, EC 1.14.14.14). Catalysed by aromatase: 131184543.

C19-Steroid hormone biosynthesis, pregnenolone => testosterone => dihydrotestosterone (module M00976, complete in this genome):
Step 1: Pregnenolone => 17alpha-Hydroxypregnenolone. Reaction R03783 (131200733), as in step 1 of module M00977.
Step 2: 17alpha-Hydroxypregnenolone => Dehydroepiandrosterone. Reaction R08517 (131200733), as in step 2 of module M00110.
Step 3: Dehydroepiandrosterone => Androstenedione. Reaction R01837 (HSD3B1), as in step 3 of module M00110.
Step 4: Androstenedione <=> Testosterone. Testosterone + NAD+ <=> Androstenedione + NADH + H+ (R01836, EC 1.1.1.239). Catalysed by 17beta-estradiol 17-dehydrogenase / 3alpha(17beta)-hydroxysteroid dehydrogenase (NAD+): HSD17B2 (131184233); 17beta-estradiol 17-dehydrogenase / all-trans-retinol dehydrogenase (NAD+) / 3alpha(17beta)-hydroxysteroid dehydrogenase (NAD+): 131192991, HSD17B6; 17beta-estradiol 17-dehydrogenase / 3alpha(17beta)-hydroxysteroid dehydrogenase (NAD+) / 3-oxoacyl-[acyl-carrier protein] reductase alpha subunit: HSD17B8 (131192799). Alternatively: Testosterone + NADP+ <=> Androstenedione + NADPH + H+ (R01838, EC 1.1.1.64). Catalysed by testosterone 17beta-dehydrogenase (NADP+): HSD17B3.
Step 5: Testosterone => Dihydrotestosterone. Dihydrotestosterone + NADP+ <=> Testosterone + NADPH + H+ (R02497, EC 1.3.1.22). Catalysed by 3-oxo-5-alpha-steroid 4-dehydrogenase 1: SRD5A1; 3-oxo-5-alpha-steroid 4-dehydrogenase 2: SRD5A2 (131189222); 3-oxo-5-alpha-steroid 4-dehydrogenase 3 / polyprenol reductase: SRD5A3 (131203383).

C21-Steroid hormone biosynthesis, progesterone => cortisol/cortisone (module M00109, complete in this genome):
Step 1: Progesterone => 17alpha-Hydroxyprogesterone. Progesterone + [Reduced NADPH---hemoprotein reductase] + Oxygen <=> 17alpha-Hydroxyprogesterone + [Oxidized NADPH---hemoprotein reductase] + H2O (R02211, EC 1.14.14.19). Catalysed by steroid 17alpha-monooxygenase / 17alpha-hydroxyprogesterone deacetylase: 131200733.
Step 2: 17alpha-Hydroxyprogesterone => 11-Deoxycortisol. 17alpha-Hydroxyprogesterone + [Reduced NADPH---hemoprotein reductase] + Oxygen <=> 11-Deoxycortisol + [Oxidized NADPH---hemoprotein reductase] + H2O (R03326, EC 1.14.14.16). Catalysed by steroid 21-monooxygenase: 131190360.
Step 3: 11-Deoxycortisol => Cortisol. 11-Deoxycortisol + 2 Reduced ferredoxin + Oxygen + 2 H+ <=> Cortisol + 2 Oxidized ferredoxin + H2O (R02843, EC 1.14.15.4). Catalysed by steroid 11beta-monooxygenase: 131196363.
Step 4: Cortisol => Cortisone. Cortisol + NAD+ <=> Cortisone + NADH + H+ (R02834, EC 1.1.1.-). Catalysed by corticosteroid 11-beta-dehydrogenase isozyme 2: 131184350. Alternatively: Cortisol + NADP+ <=> Cortisone + NADPH + H+ (R02836, EC 1.1.1.146). Catalysed by corticosteroid 11-beta-dehydrogenase isozyme 1: 131185787.

C21-Steroid hormone biosynthesis, progesterone => corticosterone/aldosterone (module M00108, partly present):
Step 1: Progesterone => 11-Deoxycorticosterone. Progesterone + [Reduced NADPH---hemoprotein reductase] + Oxygen <=> 11-Deoxycorticosterone + [Oxidized NADPH---hemoprotein reductase] + H2O (R02213, EC 1.14.14.16). Catalysed by steroid 21-monooxygenase: 131190360.
Step 2: 11-Deoxycorticosterone => Corticosterone. 11-Deoxycorticosterone + 2 Reduced ferredoxin + Oxygen + 2 H+ <=> Corticosterone + 2 Oxidized ferredoxin + H2O (R03851, EC 1.14.15.4). Catalysed by steroid 11beta-monooxygenase: 131196363.
Step 3: Corticosterone => 18-Hydroxycorticosterone. Reaction R03262. No gene is listed for this step.
Step 4: 18-Hydroxycorticosterone => Aldosterone. Reaction R03263. No gene is listed for this step.

Further reactions:
  Pregnenolone => 21-Hydroxypregnenolone. Pregnenolone + [Reduced NADPH---hemoprotein reductase] + Oxygen <=> 21-Hydroxypregnenolone + [Oxidized NADPH---hemoprotein reductase] + H2O (R03784, EC 1.14.14.16). Catalysed by steroid 21-monooxygenase: 131190360.
  21-Hydroxypregnenolone => 11-Deoxycorticosterone. 21-Hydroxypregnenolone + NAD+ <=> 11-Deoxycorticosterone + NADH + H+ (R04163, EC 1.1.1.145, 5.3.3.1). Catalysed by 3beta-hydroxy-Delta5-steroid dehydrogenase / steroid Delta-isomerase: HSD3B1.
  11-Deoxycorticosterone => 5alpha-Dihydrodeoxycorticosterone. 11-Deoxycorticosterone + NADPH + H+ <=> 5alpha-Dihydrodeoxycorticosterone + NADP+ (R08954, EC 1.3.1.22). Catalysed by 3-oxo-5-alpha-steroid 4-dehydrogenase 1: SRD5A1; 3-oxo-5-alpha-steroid 4-dehydrogenase 2: SRD5A2; 3-oxo-5-alpha-steroid 4-dehydrogenase 3 / polyprenol reductase: SRD5A3.
  Pregnenolone => 3beta-Hydroxypregn-5-en-20-one sulfate. Pregnenolone + Sulfate <=> 3beta-Hydroxypregn-5-en-20-one sulfate + H2O (R08942, EC 3.1.6.2). Catalysed by steryl-sulfatase: STS (131199177).
  Pregnenolone => 7alpha-Hydroxypregnenolone. Pregnenolone + NADPH + H+ + Oxygen <=> 7alpha-Hydroxypregnenolone + NADP+ + H2O (R08943, EC 1.14.14.29). Catalysed by 25/26-hydroxycholesterol 7alpha-hydroxylase: 131193896.
  Pregnenolone => 3beta-Hydroxypregn-5-en-20-one sulfate. Pregnenolone + 3'-Phosphoadenylyl sulfate <=> 3beta-Hydroxypregn-5-en-20-one sulfate + Adenosine 3',5'-bisphosphate (R08978, EC 2.8.2.2). Catalysed by alcohol sulfotransferase: SULT2B1 (131198612), 131198677.
  17alpha-Hydroxypregnenolone => 17alpha,21-Dihydroxypregnenolone. 17alpha-Hydroxypregnenolone + [Reduced NADPH---hemoprotein reductase] + Oxygen <=> 17alpha,21-Dihydroxypregnenolone + [Oxidized NADPH---hemoprotein reductase] + H2O (R04675, EC 1.14.14.16). Catalysed by steroid 21-monooxygenase: 131190360.
  17alpha,21-Dihydroxypregnenolone => 11-Deoxycortisol. 11-Deoxycortisol + H+ + NADH <=> 17alpha,21-Dihydroxypregnenolone + NAD+ (R04849, EC 1.1.1.145, 5.3.3.1). Catalysed by 3beta-hydroxy-Delta5-steroid dehydrogenase / steroid Delta-isomerase: HSD3B1.
  17alpha,21-Dihydroxypregnenolone => 11beta,17alpha,21-Trihydroxypregnenolone. 17alpha,21-Dihydroxypregnenolone + 2 Reduced ferredoxin + Oxygen + 2 H+ <=> 11beta,17alpha,21-Trihydroxypregnenolone + 2 Oxidized ferredoxin + H2O (R04850, EC 1.14.15.4). Catalysed by steroid 11beta-monooxygenase: 131196363.
  11beta,17alpha,21-Trihydroxypregnenolone => Cortisol. Cortisol + H+ + NADH <=> 11beta,17alpha,21-Trihydroxypregnenolone + NAD+ (R02840, EC 1.1.1.145, 5.3.3.1). Catalysed by 3beta-hydroxy-Delta5-steroid dehydrogenase / steroid Delta-isomerase: HSD3B1.
  Cortisol => Dihydrocortisol. Dihydrocortisol + NADP+ <=> Cortisol + NADPH + H+ (R02841, EC 1.3.1.3). Catalysed by 3-oxo-5-beta-steroid 4-dehydrogenase: AKR1D1 (131201949).
  11beta-Hydroxyandrost-4-ene-3,17-dione => Adrenosterone. 11beta-Hydroxyandrost-4-ene-3,17-dione + NADP+ <=> Adrenosterone + NADPH + H+ (R04758, EC 1.1.1.146). Catalysed by corticosteroid 11-beta-dehydrogenase isozyme 1: 131185787.
  11beta-Hydroxyandrost-4-ene-3,17-dione => 11beta,17beta-Dihydroxy-4-androsten-3-one. 11beta,17beta-Dihydroxy-4-androsten-3-one + NAD+ <=> 11beta-Hydroxyandrost-4-ene-3,17-dione + NADH + H+ (R08945, EC 1.1.1.62). Catalysed by 17beta-estradiol 17-dehydrogenase / very-long-chain 3-oxoacyl-CoA reductase: HSD17B12 (131187429); 17beta-estradiol 17-dehydrogenase / 3alpha(17beta)-hydroxysteroid dehydrogenase (NAD+): HSD17B2; 17beta-estradiol 17-dehydrogenase / all-trans-retinol dehydrogenase (NAD+) / 3alpha(17beta)-hydroxysteroid dehydrogenase (NAD+): 131192991, HSD17B6; 17beta-estradiol 17-dehydrogenase / 3alpha(17beta)-hydroxysteroid dehydrogenase (NAD+) / 3-oxoacyl-[acyl-carrier protein] reductase alpha subunit: HSD17B8; 17beta-estradiol 17-dehydrogenase / 3beta-hydroxysteroid 3-dehydrogenase: HSD17B7 (131195814).
  11beta-Hydroxyandrost-4-ene-3,17-dione => 11beta,17beta-Dihydroxy-4-androsten-3-one. 11beta,17beta-Dihydroxy-4-androsten-3-one + NADP+ <=> 11beta-Hydroxyandrost-4-ene-3,17-dione + NADPH + H+ (R08980, EC 1.1.1.62). Catalysed by 17beta-estradiol 17-dehydrogenase / very-long-chain 3-oxoacyl-CoA reductase: HSD17B12; 17beta-estradiol 17-dehydrogenase / 3alpha(17beta)-hydroxysteroid dehydrogenase (NAD+): HSD17B2; 17beta-estradiol 17-dehydrogenase / all-trans-retinol dehydrogenase (NAD+) / 3alpha(17beta)-hydroxysteroid dehydrogenase (NAD+): 131192991, HSD17B6; 17beta-estradiol 17-dehydrogenase / 3alpha(17beta)-hydroxysteroid dehydrogenase (NAD+) / 3-oxoacyl-[acyl-carrier protein] reductase alpha subunit: HSD17B8; 17beta-estradiol 17-dehydrogenase / 3beta-hydroxysteroid 3-dehydrogenase: HSD17B7.
  17alpha-Hydroxyprogesterone => 21-Deoxycortisol. 17alpha-Hydroxyprogesterone + 2 Reduced ferredoxin + Oxygen + 2 H+ <=> 21-Deoxycortisol + 2 Oxidized ferredoxin + H2O (R03329, EC 1.14.15.4). Catalysed by steroid 11beta-monooxygenase: 131196363.
  21-Deoxycortisol => Cortisol. 21-Deoxycortisol + [Reduced NADPH---hemoprotein reductase] + Oxygen <=> Cortisol + [Oxidized NADPH---hemoprotein reductase] + H2O (R02838, EC 1.14.14.16). Catalysed by steroid 21-monooxygenase: 131190360.
  21-Deoxycortisol => 11beta-Hydroxyandrost-4-ene-3,17-dione. 21-Deoxycortisol + [Reduced NADPH---hemoprotein reductase] + Oxygen <=> 11beta-Hydroxyandrost-4-ene-3,17-dione + Acetate + [Oxidized NADPH---hemoprotein reductase] + H2O (R13460, EC 1.14.14.32). Catalysed by steroid 17alpha-monooxygenase / 17alpha-hydroxyprogesterone deacetylase: 131200733.
  17alpha-Hydroxyprogesterone => Androstenedione. 17alpha-Hydroxyprogesterone + [Reduced NADPH---hemoprotein reductase] + Oxygen <=> Androstenedione + Acetate + [Oxidized NADPH---hemoprotein reductase] + H2O (R08518, EC 1.14.14.32). Catalysed by steroid 17alpha-monooxygenase / 17alpha-hydroxyprogesterone deacetylase: 131200733.
  Androstenedione => 5beta-Androstane-3,17-dione. 5beta-Androstane-3,17-dione + NADP+ <=> H+ + NADPH + Androstenedione (R01835, EC 1.3.1.3). Catalysed by 3-oxo-5-beta-steroid 4-dehydrogenase: AKR1D1.
  Etiocholanolone => Etiocholan-3alpha-ol-17-one 3-glucuronide. Etiocholanolone + UDP-glucuronate <=> Etiocholan-3alpha-ol-17-one 3-glucuronide + UDP (R04352, EC 2.4.1.17). Catalysed by glucuronosyltransferase: 131198482.
  Androstenedione => 11beta-Hydroxyandrost-4-ene-3,17-dione. 2 Reduced adrenal ferredoxin + Androstenedione + Oxygen + 2 H+ <=> 11beta-Hydroxyandrost-4-ene-3,17-dione + 2 Oxidized adrenal ferredoxin + H2O (R02725, EC 1.14.15.4). Catalysed by steroid 11beta-monooxygenase: 131196363.
  Androstenedione => 5alpha-Androstane-3,17-dione. 5alpha-Androstane-3,17-dione + NADP+ <=> Androstenedione + NADPH + H+ (R10242, EC 1.3.1.22). Catalysed by 3-oxo-5-alpha-steroid 4-dehydrogenase 1: SRD5A1; 3-oxo-5-alpha-steroid 4-dehydrogenase 2: SRD5A2; 3-oxo-5-alpha-steroid 4-dehydrogenase 3 / polyprenol reductase: SRD5A3.
  5alpha-Androstane-3,17-dione => Androsterone. Androsterone + NAD+ <=> 5alpha-Androstane-3,17-dione + NADH + H+ (R02476, EC 1.1.1.239, 1.1.1.-). Catalysed by 17beta-estradiol 17-dehydrogenase / all-trans-retinol dehydrogenase (NAD+) / 3alpha(17beta)-hydroxysteroid dehydrogenase (NAD+): 131192991, HSD17B6; 11-cis-retinol dehydrogenase / 3alpha-hydroxysteroid dehydrogenase: RDH5; retinol dehydrogenase / 3alpha-hydroxysteroid dehydrogenase: DHRS9.
  Androsterone => Androsterone glucuronide. Androsterone + UDP-glucuronate <=> Androsterone glucuronide + UDP (R02478, EC 2.4.1.17). Catalysed by glucuronosyltransferase: 131198482.
  5alpha-Androstane-3,17-dione => Dihydrotestosterone. 5alpha-Androstane-3,17-dione + NADPH + H+ <=> Dihydrotestosterone + NADP+ (R13220, EC 1.1.1.64). Catalysed by testosterone 17beta-dehydrogenase (NADP+): HSD17B3.
  Cholesterol => Cholesterol sulfate. Cholesterol + Sulfate <=> Cholesterol sulfate + H2O (R08941, EC 3.1.6.2). Catalysed by steryl-sulfatase: STS.
  Cholesterol => Cholesterol sulfate. Cholesterol + 3'-Phosphoadenylyl sulfate <=> Cholesterol sulfate + Adenosine 3',5'-bisphosphate (R08977, EC 2.8.2.2). Catalysed by alcohol sulfotransferase: SULT2B1, 131198677.
  20alpha-Hydroxycholesterol => 17alpha,20alpha-Dihydroxycholesterol. 20alpha-Hydroxycholesterol + [Reduced NADPH---hemoprotein reductase] + Oxygen <=> 17alpha,20alpha-Dihydroxycholesterol + [Oxidized NADPH---hemoprotein reductase] + H2O (R04853, EC 1.14.14.19). Catalysed by steroid 17alpha-monooxygenase / 17alpha-hydroxyprogesterone deacetylase: 131200733.
  17alpha,20alpha-Dihydroxycholesterol => 4-Methylpentanal + 17alpha-Hydroxypregnenolone. 17alpha,20alpha-Dihydroxycholesterol + 2 Oxygen + 4 H+ + 4 Reduced adrenal ferredoxin <=> 17alpha-Hydroxypregnenolone + 4-Methylpentanal + 3 H2O + 4 Oxidized adrenal ferredoxin (R04676, EC 1.14.15.6). Catalysed by cholesterol monooxygenase (side-chain-cleaving): 131184504.
  Progesterone => 5alpha-Pregnane-3,20-dione. 5alpha-Pregnane-3,20-dione + NADP+ <=> Progesterone + NADPH + H+ (R02208, EC 1.3.1.22). Catalysed by 3-oxo-5-alpha-steroid 4-dehydrogenase 1: SRD5A1; 3-oxo-5-alpha-steroid 4-dehydrogenase 2: SRD5A2; 3-oxo-5-alpha-steroid 4-dehydrogenase 3 / polyprenol reductase: SRD5A3.
  Allopregnanolone => 5alpha-Pregnane-3alpha,17alpha-diol-20-one. Allopregnanolone + [Reduced NADPH---hemoprotein reductase] + Oxygen <=> 5alpha-Pregnane-3alpha,17alpha-diol-20-one + [Oxidized NADPH---hemoprotein reductase] + H2O (R13213, EC 1.14.14.19). Catalysed by steroid 17alpha-monooxygenase / 17alpha-hydroxyprogesterone deacetylase: 131200733.
  5alpha-Pregnane-3,20-dione => 5alpha-Pregnan-17alpha-ol-3,20-dione. 5alpha-Pregnane-3,20-dione + [Reduced NADPH---hemoprotein reductase] + Oxygen <=> 5alpha-Pregnan-17alpha-ol-3,20-dione + [Oxidized NADPH---hemoprotein reductase] + H2O (R13212, EC 1.14.14.19). Catalysed by steroid 17alpha-monooxygenase / 17alpha-hydroxyprogesterone deacetylase: 131200733.
  Progesterone <=> 5beta-Pregnane-3,20-dione. 5beta-Pregnane-3,20-dione + Acceptor <=> Progesterone + Reduced acceptor (R02215, EC 1.3.99.6). Catalysed by 3-oxo-5-beta-steroid 4-dehydrogenase: AKR1D1.
  Progesterone => 11beta-Hydroxyprogesterone. Progesterone + 2 Reduced ferredoxin + Oxygen + 2 H+ <=> 11beta-Hydroxyprogesterone + 2 Oxidized ferredoxin + H2O (R02218, EC 1.14.15.4). Catalysed by steroid 11beta-monooxygenase: 131196363.
  11beta-Hydroxyprogesterone => Corticosterone. 11beta-Hydroxyprogesterone + [Reduced NADPH---hemoprotein reductase] + Oxygen <=> Corticosterone + [Oxidized NADPH---hemoprotein reductase] + H2O (R03849, EC 1.14.14.16). Catalysed by steroid 21-monooxygenase: 131190360.
  Corticosterone => 11-Dehydrocorticosterone. Corticosterone + NAD+ <=> 11-Dehydrocorticosterone + NADH + H+ (R03847, EC 1.1.1.-). Catalysed by corticosteroid 11-beta-dehydrogenase isozyme 2: 131184350.
  Corticosterone => 11-Dehydrocorticosterone. Corticosterone + NADP+ <=> 11-Dehydrocorticosterone + NADPH + H+ (R03848, EC 1.1.1.146). Catalysed by corticosteroid 11-beta-dehydrogenase isozyme 1: 131185787.
  11beta-Hydroxyprogesterone => 21-Deoxycortisol. 21-Deoxycortisol + [Oxidized NADPH---hemoprotein reductase] + H2O <=> 11beta-Hydroxyprogesterone + [Reduced NADPH---hemoprotein reductase] + Oxygen (R04852, EC 1.14.14.19). Catalysed by steroid 17alpha-monooxygenase / 17alpha-hydroxyprogesterone deacetylase: 131200733.
  Progesterone => 5beta-Pregnane-3,20-dione. Progesterone + NADPH + H+ <=> 5beta-Pregnane-3,20-dione + NADP+ (R02219, EC 1.3.1.3). Catalysed by 3-oxo-5-beta-steroid 4-dehydrogenase: AKR1D1.
  Dehydroepiandrosterone => Dehydroepiandrosterone sulfate. 3'-Phosphoadenylyl sulfate + Dehydroepiandrosterone <=> Adenosine 3',5'-bisphosphate + Dehydroepiandrosterone sulfate (R03405, EC 2.8.2.2). Catalysed by alcohol sulfotransferase: SULT2B1, 131198677.
  Dehydroepiandrosterone sulfate => Dehydroepiandrosterone. Dehydroepiandrosterone sulfate + H2O <=> Dehydroepiandrosterone + Sulfate (R03404, EC 3.1.6.2). Catalysed by steryl-sulfatase: STS.
  Androstenediol => Testosterone. Testosterone + H+ + NADH <=> Androstenediol + NAD+ (R02499, EC 1.1.1.145, 5.3.3.1). Catalysed by 3beta-hydroxy-Delta5-steroid dehydrogenase / steroid Delta-isomerase: HSD3B1.
  Testosterone => 5beta-Dihydrotestosterone. 5beta-Dihydrotestosterone + NADP+ <=> Testosterone + NADPH + H+ (R02498, EC 1.3.1.3). Catalysed by 3-oxo-5-beta-steroid 4-dehydrogenase: AKR1D1.
  Testosterone => 19-Hydroxytestosterone. Testosterone + [Reduced NADPH---hemoprotein reductase] + Oxygen <=> 19-Hydroxytestosterone + [Oxidized NADPH---hemoprotein reductase] + H2O (R02501, EC 1.14.14.14). Catalysed by aromatase: 131184543.
  19-Hydroxytestosterone => 19-Oxotestosterone. 19-Hydroxytestosterone + [Reduced NADPH---hemoprotein reductase] + Oxygen <=> 19-Oxotestosterone + [Oxidized NADPH---hemoprotein reductase] + 2 H2O (R04761, EC 1.14.14.14). Catalysed by aromatase: 131184543.
  19-Oxotestosterone => Estradiol-17beta. 19-Oxotestosterone + Oxygen + [Reduced NADPH---hemoprotein reductase] <=> Estradiol-17beta + Formate + [Oxidized NADPH---hemoprotein reductase] + H2O (R03087, EC 1.14.14.14). Catalysed by aromatase: 131184543.
  Estradiol-17beta <=> Estrone. Estradiol-17beta + NAD+ <=> Estrone + NADH + H+ (R02352, EC 1.1.1.62). Catalysed by 17beta-estradiol 17-dehydrogenase / very-long-chain 3-oxoacyl-CoA reductase: HSD17B12; 17beta-estradiol 17-dehydrogenase / 3alpha(17beta)-hydroxysteroid dehydrogenase (NAD+): HSD17B2; 17beta-estradiol 17-dehydrogenase / all-trans-retinol dehydrogenase (NAD+) / 3alpha(17beta)-hydroxysteroid dehydrogenase (NAD+): 131192991, HSD17B6; 17beta-estradiol 17-dehydrogenase / 3alpha(17beta)-hydroxysteroid dehydrogenase (NAD+) / 3-oxoacyl-[acyl-carrier protein] reductase alpha subunit: HSD17B8; 17beta-estradiol 17-dehydrogenase / 3beta-hydroxysteroid 3-dehydrogenase: HSD17B7.
  2-Hydroxyestrone => 2-Methoxyestrone. 2-Hydroxyestrone + S-Adenosyl-L-methionine <=> 2-Methoxyestrone + S-Adenosyl-L-homocysteine (R04762, EC 2.1.1.6). Catalysed by catechol O-methyltransferase: COMT (131185798), TOMT (131199486).
  2-Methoxyestrone => 2-Methoxyestrone 3-glucuronide. 2-Methoxyestrone + UDP-glucuronate <=> 2-Methoxyestrone 3-glucuronide + UDP (R04353, EC 2.4.1.17). Catalysed by glucuronosyltransferase: 131198482.
  Estrone => 16alpha-Hydroxyestrone. Estrone + H+ + Oxygen + NADPH <=> 16alpha-Hydroxyestrone + NADP+ + H2O (R02356, EC 1.14.14.1). Catalysed by cytochrome P450 family 3 subfamily A: 131185220, 131185221, 131185343.
  Estrone => Estrone glucuronide. Estrone + UDP-glucuronate <=> Estrone glucuronide + UDP (R02358, EC 2.4.1.17). Catalysed by glucuronosyltransferase: 131198482.
  Estradiol-17beta <=> Estrone. Estradiol-17beta + NADP+ <=> Estrone + NADPH + H+ (R02353, EC 1.1.1.62). Catalysed by 17beta-estradiol 17-dehydrogenase / very-long-chain 3-oxoacyl-CoA reductase: HSD17B12; 17beta-estradiol 17-dehydrogenase / 3alpha(17beta)-hydroxysteroid dehydrogenase (NAD+): HSD17B2; 17beta-estradiol 17-dehydrogenase / all-trans-retinol dehydrogenase (NAD+) / 3alpha(17beta)-hydroxysteroid dehydrogenase (NAD+): 131192991, HSD17B6; 17beta-estradiol 17-dehydrogenase / 3alpha(17beta)-hydroxysteroid dehydrogenase (NAD+) / 3-oxoacyl-[acyl-carrier protein] reductase alpha subunit: HSD17B8; 17beta-estradiol 17-dehydrogenase / 3beta-hydroxysteroid 3-dehydrogenase: HSD17B7.
  Estradiol-17beta => 2-Hydroxyestradiol. Estradiol-17beta + H+ + Oxygen + NADH <=> 2-Hydroxyestradiol + NAD+ + H2O (R03088, EC 1.14.14.1). Catalysed by cytochrome P450 family 1 subfamily B1: 131188812.
  2-Hydroxyestradiol => 2-Methoxy-17beta-estradiol. 2-Hydroxyestradiol + S-Adenosyl-L-methionine <=> 2-Methoxy-17beta-estradiol + S-Adenosyl-L-homocysteine (R04764, EC 2.1.1.6). Catalysed by catechol O-methyltransferase: COMT, TOMT.
  2-Methoxy-17beta-estradiol => 2-Methoxy-estradiol-17beta 3-glucuronide. 2-Methoxy-17beta-estradiol + UDP-glucuronate <=> 2-Methoxy-estradiol-17beta 3-glucuronide + UDP (R04354, EC 2.4.1.17). Catalysed by glucuronosyltransferase: 131198482.
  Estriol <=> 16alpha-Hydroxyestrone. Estriol + NAD+ <=> 16alpha-Hydroxyestrone + NADH + H+ (R04681, EC 1.1.1.62). Catalysed by 17beta-estradiol 17-dehydrogenase / very-long-chain 3-oxoacyl-CoA reductase: HSD17B12; 17beta-estradiol 17-dehydrogenase / 3alpha(17beta)-hydroxysteroid dehydrogenase (NAD+): HSD17B2; 17beta-estradiol 17-dehydrogenase / all-trans-retinol dehydrogenase (NAD+) / 3alpha(17beta)-hydroxysteroid dehydrogenase (NAD+): 131192991, HSD17B6; 17beta-estradiol 17-dehydrogenase / 3alpha(17beta)-hydroxysteroid dehydrogenase (NAD+) / 3-oxoacyl-[acyl-carrier protein] reductase alpha subunit: HSD17B8; 17beta-estradiol 17-dehydrogenase / 3beta-hydroxysteroid 3-dehydrogenase: HSD17B7.
  Estriol <=> 16alpha-Hydroxyestrone. Estriol + NADP+ <=> 16alpha-Hydroxyestrone + NADPH + H+ (R04682, EC 1.1.1.62). Catalysed by 17beta-estradiol 17-dehydrogenase / very-long-chain 3-oxoacyl-CoA reductase: HSD17B12; 17beta-estradiol 17-dehydrogenase / 3alpha(17beta)-hydroxysteroid dehydrogenase (NAD+): HSD17B2; 17beta-estradiol 17-dehydrogenase / all-trans-retinol dehydrogenase (NAD+) / 3alpha(17beta)-hydroxysteroid dehydrogenase (NAD+): 131192991, HSD17B6; 17beta-estradiol 17-dehydrogenase / 3alpha(17beta)-hydroxysteroid dehydrogenase (NAD+) / 3-oxoacyl-[acyl-carrier protein] reductase alpha subunit: HSD17B8; 17beta-estradiol 17-dehydrogenase / 3beta-hydroxysteroid 3-dehydrogenase: HSD17B7.
  Estriol => 16-Glucuronide-estriol. UDP-glucuronate + Estriol <=> UDP + 16-Glucuronide-estriol (R04683, EC 2.4.1.17). Catalysed by glucuronosyltransferase: 131198482.
  Estradiol-17beta => 2-Hydroxyestradiol. Estradiol-17beta + H+ + Oxygen + NADPH <=> 2-Hydroxyestradiol + NADP+ + H2O (R03090, EC 1.14.14.1). Catalysed by cytochrome P450 family 1 subfamily B1: 131188812.
  Estradiol-17beta => Estradiol-17beta 3-glucuronide. Estradiol-17beta + UDP-glucuronate <=> Estradiol-17beta 3-glucuronide + UDP (R03091, EC 2.4.1.17). Catalysed by glucuronosyltransferase: 131198482.
  Testosterone => Testosterone glucuronide. Testosterone + UDP-glucuronate <=> Testosterone glucuronide + UDP (R02502, EC 2.4.1.17). Catalysed by glucuronosyltransferase: 131198482.
  Dehydroepiandrosterone <=> 16alpha-Hydroxydehydroepiandrosterone. Dehydroepiandrosterone + H+ + Oxygen + NADPH <=> 16alpha-Hydroxydehydroepiandrosterone + NADP+ + H2O (R03408, EC 1.14.14.1). Catalysed by cytochrome P450 family 2 subfamily C: 131190555, 131190557; cytochrome P450 family 3 subfamily A: 131185220, 131185221, 131185343.
  16alpha-Hydroxydehydroepiandrosterone => 16alpha-Hydroxyandrost-4-ene-3,17-dione. 16alpha-Hydroxyandrost-4-ene-3,17-dione + H+ + NADH <=> 16alpha-Hydroxydehydroepiandrosterone + NAD+ (R04678, EC 1.1.1.145, 5.3.3.1). Catalysed by 3beta-hydroxy-Delta5-steroid dehydrogenase / steroid Delta-isomerase: HSD3B1.
  Dehydroepiandrosterone => 7alpha-Hydroxydehydroepiandrosterone. Dehydroepiandrosterone + Oxygen + [Reduced NADPH---hemoprotein reductase] <=> 7alpha-Hydroxydehydroepiandrosterone + [Oxidized NADPH---hemoprotein reductase] + H2O (R08961, EC 1.14.14.23). Catalysed by cholesterol 7alpha-monooxygenase: 131195405.
  Aldosterone => 11beta,21-Dihydroxy-3,20-oxo-5beta-pregnan-18-al. 11beta,21-Dihydroxy-3,20-oxo-5beta-pregnan-18-al + NADP+ <=> Aldosterone + NADPH + H+ (R03713, EC 1.3.1.3). Catalysed by 3-oxo-5-beta-steroid 4-dehydrogenase: AKR1D1.
  Cortisone => 17alpha,21-Dihydroxy-5beta-pregnane-3,11,20-trione. 17alpha,21-Dihydroxy-5beta-pregnane-3,11,20-trione + NADP+ <=> Cortisone + NADPH + H+ (R02893, EC 1.3.1.3). Catalysed by 3-oxo-5-beta-steroid 4-dehydrogenase: AKR1D1.
  Tetrahydrocorticosterone => 3alpha,21-Dihydroxy-5beta-pregnane-11,20-dione. Tetrahydrocorticosterone + NADP+ <=> 3alpha,21-Dihydroxy-5beta-pregnane-11,20-dione + NADPH + H+ (R04840, EC 1.1.1.146). Catalysed by corticosteroid 11-beta-dehydrogenase isozyme 1: 131185787.

Other genes on the map:
  DHRS11 (131188703): dehydrogenase/reductase SDR family member 11 isoform X1 [K22970; EC 1.1.1.62, 1.1.1.270]

Compounds on the reference map, across all species:
Cholesterol; Androstenedione; Progesterone; Estrone; Androsterone; Testosterone; 5alpha-Androstane-3,17-dione; Cortisol; Cortisone; Estradiol-17beta; 18-Hydroxycorticosterone; 17alpha-Hydroxyprogesterone; Dehydroepiandrosterone; Aldosterone; Pregnenolone; Corticosterone; 4-Methylpentanal; Estradiol-17alpha; Estrone 3-sulfate; 11-Deoxycorticosterone; 5alpha-Pregnane-3,20-dione; 5beta-Androstane-3,17-dione; Androstan-3alpha,17beta-diol; Dihydrotestosterone; 6beta-Hydroxy-17beta-estradiol; 20alpha-Hydroxy-4-pregnen-3-one; Androstenediol; Etiocholanolone; 17alpha,20alpha-Dihydroxypregn-4-en-3-one; Dehydroepiandrosterone sulfate; Testololactone; 17alpha-Hydroxypregnenolone; 16alpha-Hydroxydehydroepiandrosterone; 16alpha-Hydroxyandrost-4-ene-3,17-dione; Estriol; 11beta-Hydroxyandrost-4-ene-3,17-dione; Adrenosterone; 19-Hydroxyandrost-4-ene-3,17-dione; 7alpha-Hydroxytestosterone; 5beta-Dihydrotestosterone; 19-Hydroxytestosterone; 19-Oxotestosterone; 7alpha-Hydroxyandrost-4-ene-3,17-dione; 19-Oxoandrost-4-ene-3,17-dione; 2-Hydroxyestrone; 2-Methoxyestrone; 16alpha-Hydroxyestrone; 2-Hydroxyestradiol; 2-Methoxy-17beta-estradiol; 17alpha,21-Dihydroxy-5beta-pregnane-3,11,20-trione; Tetrahydrocortisone; Dihydrocortisol; Urocortisol; 11beta,21-Dihydroxy-3,20-oxo-5beta-pregnan-18-al; 3alpha,11beta,21-Trihydroxy-20-oxo-5beta-pregnan-18-al; 11beta,21-Dihydroxy-5beta-pregnane-3,20-dione; Tetrahydrocorticosterone; 21-Hydroxy-5beta-pregnane-3,11,20-trione; 3alpha,21-Dihydroxy-5beta-pregnane-11,20-dione; 5beta-Pregnane-3,20-dione; Pregnanolone; Cortolone; Cortol; 3alpha,20alpha,21-Trihydroxy-5beta-pregnan-11-one; Pregnanediol; 21-Hydroxypregnenolone; 17alpha,21-Dihydroxypregnenolone; 11-Deoxycortisol; 11beta,17alpha,21-Trihydroxypregnenolone; 11-Dehydrocorticosterone; 21-Deoxycortisol; 11beta-Hydroxyprogesterone; 17alpha,20alpha-Dihydroxycholesterol; 20alpha-Hydroxycholesterol; 20alpha,22beta-Dihydroxycholesterol; 22(R)-Hydroxycholesterol; Estradiol-17beta 3-glucuronide; 16-Glucuronide-estriol; Estradiol-17beta 3-sulfate; 2-Methoxyestrone 3-sulfate; 2-Methoxyestradiol-17beta 3-sulfate; 2-Methoxy-estradiol-17beta 3-glucuronide; 2-Methoxyestrone 3-glucuronide; Estrone glucuronide; Testosterone glucuronide; Androsterone glucuronide; Etiocholan-3alpha-ol-17-one 3-glucuronide; Allopregnanolone; Allotetrahydrodeoxycorticosterone; 7alpha-Hydroxypregnenolone; Aldosterone hemiacetal; 5alpha-Dihydrodeoxycorticosterone; 5alpha-Pregnan-20alpha-ol-3-one; 5alpha-Pregnane-3alpha,20alpha-diol; Cholesterol sulfate; 3beta-Hydroxypregn-5-en-20-one sulfate; 7alpha-Hydroxydehydroepiandrosterone; 11beta,17beta-Dihydroxy-4-androsten-3-one; 5alpha-Pregnan-17alpha-ol-3,20-dione; 5alpha-Pregnane-3alpha,17alpha-diol-20-one

Modules complete in this genome:
  Steroid hormone biosynthesis, cholesterol => pregnenolone => progesterone (M00107)
  C21-Steroid hormone biosynthesis, progesterone => cortisol/cortisone (M00109)
  C19/C18-Steroid hormone biosynthesis, pregnenolone => androstenedione => estrone (M00110)
  C19-Steroid hormone biosynthesis (androgen backdoor pathway), pregnenolone => androsterone => dihydrotestosterone (M00977)
  C19-Steroid hormone biosynthesis, pregnenolone => testosterone => dihydrotestosterone (M00976)

Related pathways:
  Steroid biosynthesis
